Pyruvate fermentation in Sphaerisporangium rubeum

Class: Fermentation. Proteins placed by automatic annotation (unreviewed entries).

Sub-pathway: formate from pyruvate
Step 1 of 1: formate C-acetyltransferase (EC 2.3.1.54). Genes: BJ992_000236 (A0A7X0I8Z2)
  formate + acetyl-CoA = pyruvate + CoA [RHEA:11844]
